Ubiquinone biosynthesis in Aspergillus thermomutatus

Class: Cofactor biosynthesis. Proteins placed by automatic annotation (unreviewed entries).

Member: 2-methoxy-6-polyprenyl-1,4-benzoquinol methylase (EC 2.1.1.201). Genes: COQ5 (CDV56_105310, A0A397G9K7)
  a 2-methoxy-6-(all-trans-polyprenyl)benzene-1,4-diol + S-adenosyl-L-methionine = a 5-methoxy-2-methyl-3-(all-trans-polyprenyl)benzene-1,4-diol + S-adenosyl-L-homocysteine + H(+) [RHEA:28286]
Member: 4-hydroxybenzoate polyprenyltransferase (EC 2.5.1.39). Genes: CDV56_106987 (A0A397GLW3)
  an all-trans-polyprenyl diphosphate + 4-hydroxybenzoate = a 4-hydroxy-3-(all-trans-polyprenyl)benzoate + diphosphate [RHEA:44504]
Member: 3-demethoxyubiquinol 3-hydroxylase (EC 1.14.99.60). Genes: COQ7 (CDV56_106091, A0A397GVI2)
  a 5-methoxy-2-methyl-3-(all-trans-polyprenyl)benzene-1,4-diol + AH2 + O2 = a 3-demethylubiquinol + A + H2O [RHEA:50908]
Member: 4-hydroxy-3-methoxy-5-polyprenylbenzoate decarboxylase (EC 4.1.1.130). Genes: COQ4 (CDV56_104257, A0A397G9Q2)
  a 4-hydroxy-3-methoxy-5-(all-trans-polyprenyl)benzoate + H(+) = a 2-methoxy-6-(all-trans-polyprenyl)phenol + CO2 [RHEA:81179]
Other members. Genes: CDV56_103222 (A0A397FZK2)
